Phytohormone action > signalling peptides > CRP (cysteine-rich-peptide) category > RALF/RALFL-peptide activity > RALF/RALFL-precursor polypeptide
Utricularia gibba, MapMan bin assignment (PLAZA 5.0)

Identifier: 11.10.2.4.1
Parent bin: Phytohormone action > signalling peptides > CRP (cysteine-rich-peptide) category > RALF/RALFL-peptide activity

Genes assigned to this bin (17):
unitig_0.g2313 unitig_21.g20065 unitig_21.g20554 unitig_26.g9525 unitig_37.g12037 unitig_52.g17385 unitig_62.g23325 unitig_699.g19230 unitig_699.g19248 unitig_746.g26861 unitig_747.g21664 unitig_749.g13529 unitig_85.g27358 unitig_899.g14944 unitig_899.g15569 unitig_899.g15594 unitig_92.g28200
